Organism: Secale cereale
Source: MapMan bin assignment (PLAZA 5.0)

Genes assigned to this bin (1):
- GWHGASIY002973

MapMan bin: Enzyme classification > EC_4 lyases > EC_4.1 carbon-carbon lyase
Identifier: 50.4.1
Parent bin: Enzyme classification > EC_4 lyases
